A KEGG organism pathway
Organism: Blautia wexlerae (Prokaryotes > Bacteria > Clostridia > Blautia)
The steps and any description are KEGG's general ones. This genome's genes are matched to them by orthology.

Reactions
Oxaloacetate + Propanoyl-CoA <=> 2-Methylcitrate. 2-Methylcitrate + CoA <=> Propanoyl-CoA + Oxaloacetate + H2O (R00931, EC 2.3.3.5). Catalysed by 2-methylcitrate synthase: NQ550_09500, NQ550_11810.
Propanoyl phosphate <=> Propanoyl-CoA. Propanoyl-CoA + Orthophosphate <=> Propanoyl phosphate + CoA (R00921, EC 2.3.1.8). Catalysed by phosphate acetyltransferase: pta (NQ550_07550); putative phosphotransacetylase: NQ550_05550, pduL (NQ550_11145).
2-Oxobutanoate <=> Propanoyl-CoA. 2-Oxobutanoate + CoA <=> Propanoyl-CoA + Formate (R06987, EC 2.3.1.54). Catalysed by formate C-acetyltransferase: pflB (NQ550_10830).
Propanoate <=> Propanoyl phosphate. ATP + Propanoate <=> ADP + Propanoyl phosphate (R01353, EC 2.7.2.1). Catalysed by acetate kinase: NQ550_07555.
Acetyl-CoA => Malonyl-CoA. ATP + Acetyl-CoA + HCO3- <=> ADP + Orthophosphate + Malonyl-CoA (R00742, EC 6.4.1.2). Catalysed by acetyl-CoA carboxylase, biotin carboxylase subunit: accC (NQ550_06570), accC (NQ550_10200), NQ550_14350; acetyl-CoA carboxylase biotin carboxyl carrier protein: accB (NQ550_06565), NQ550_10195, accB (NQ550_14360).
2-Hydroxybutanoic acid <=> 2-Oxobutanoate. 2-Hydroxybutanoic acid + NAD+ <=> 2-Oxobutanoate + NADH + H+ (R01000, EC 1.1.1.27). Catalysed by L-lactate dehydrogenase: NQ550_09250.
Glycerone phosphate => Methylglyoxal. Glycerone phosphate <=> Methylglyoxal + Orthophosphate (R01016, EC 4.2.3.3). Catalysed by methylglyoxal synthase: NQ550_09095.
Propane-1,2-diol <=> (S)-Lactaldehyde. Propane-1,2-diol + NAD+ <=> (S)-Lactaldehyde + NADH + H+ (R02257, EC 1.1.1.77). Catalysed by lactaldehyde reductase: fucO (NQ550_00850).
(S)-Lactaldehyde <=> Methylglyoxal. (S)-Lactaldehyde + NADP+ <=> Methylglyoxal + NADPH + H+ (R02260, EC 1.1.1.283). Catalysed by methylglyoxal/glyoxal reductase: NQ550_13545.
Propanal => Propanoyl-CoA. Propanal + NAD+ + CoA <=> Propanoyl-CoA + NADH + H+ (R09097, EC 1.2.1.87). Catalysed by propionaldehyde dehydrogenase: NQ550_05520.

Name of this pathway: Propanoate metabolism - Blautia wexlerae
KEGG pathway bwx00640
Class: Metabolism > Carbohydrate metabolism
